MapMan bin: Cell wall organisation > cell wall proteins > hydroxyproline-rich glycoprotein activities > arabinogalactan-protein activities > lysine-rich arabinogalactan protein
Species: Brassica napus
Database: MapMan bin assignment (PLAZA 5.0)
Identifier: 21.4.1.1.2
Parent bin: Cell wall organisation > cell wall proteins > hydroxyproline-rich glycoprotein activities > arabinogalactan-protein activities

Genes assigned to this bin (6):
- A01p01500
- C01p01660
- C08p40090
- A09p57070
- A03p65140
- C07p62390
